KDO(2)-lipid A biosynthesis in Thiobaca trueperi

Class: Glycolipid biosynthesis. Proteins placed by automatic annotation (unreviewed entries).

Other members. Genes: acpP (EDC35_105265, A0A4R3MYU5)
